One subsystem of Gut microbiome atlas model msp_1131, a genome-scale metabolic model of unclassified Eggerthella (metagenomic species pangenome msp_1131): 36 reactions.
The model file names no subsystems; reactions are grouped by the subsystem or pathway that their identifiers have in BiGG, VMH, KEGG or MetaCyc, so a group may be only a fragment of its pathway.

1. Acetyl-CoA:carbon-dioxide ligase (ADP-forming), EC 6.4.1.2
   ATP + Acetyl-CoA + H2CO3 <=> ADP + Phosphate + H+ + Malonyl-CoA  (cytosol)

2. malonyl-ACP:[acyl-carrier-protein] transferase, EC 2.3.1.0, 2.3.1.39, 2.3.1.85, 2.3.1.86
   Malonyl-CoA + ACP <=> CoA + Malonyl-acyl-carrierprotein-  (cytosol)

3. Octanoyl-[acyl-carrier protein]:malonyl-[acyl-carrier-protein], EC 2.3.1.41, 2.3.1.85, 2.3.1.86, 2.3.1.179, 2.3.1.180
   H+ + Octanoyl-ACP + Malonyl-acyl-carrierprotein- => CO2 + 3-oxodecanoyl-acp + ACP  (cytosol)

4. (3R)-3-Hydroxydecanoyl-[acyl-carrier-protein]:NADP+ oxidoreductase, EC 1.1.1.100, 2.3.1.85, 2.3.1.86
   NADPH + H+ + 3-oxodecanoyl-acp => NADP + (R)-3-Hydroxydecanoyl-[acyl-carrier protein]  (cytosol)

5. (3R)-3-Hydroxybutanoyl-[acyl-carrier-protein] hydro-lyase, EC 2.3.1.85, 2.3.1.86, 4.2.1.58, 4.2.1.60, 4.2.1.61
   (R)-3-Hydroxydecanoyl-[acyl-carrier protein] <=> H2O + (2E)-Decenoyl-[acp]  (cytosol)

6. Decanoyl-[acyl-carrier protein]:malonyl-CoA, EC 1.3.1.9, 2.3.1.86
   NADH + H+ + (2E)-Decenoyl-[acp] => NAD + Decanoyl-ACP  (cytosol)

7. Decanoyl-[acyl-carrier protein]:malonyl-[acyl-carrier-protein], EC 2.3.1.41, 2.3.1.85, 2.3.1.86, 2.3.1.179, 2.3.1.180
   H+ + Decanoyl-ACP + Malonyl-acyl-carrierprotein- => CO2 + 3-oxododecanoyl-acp + ACP  (cytosol)

8. (3R)-3-Hydroxydodecanoyl-[acyl-carrier-protein]:NADP+ oxidoreductase, EC 1.1.1.100, 2.3.1.85, 2.3.1.86
   NADPH + H+ + 3-oxododecanoyl-acp => NADP + D-3-Hydroxydodecanoyl-[acp]  (cytosol)

9. (3R)-3-Hydroxybutanoyl-[acyl-carrier-protein] hydro-lyase, EC 2.3.1.85, 2.3.1.86, 4.2.1.58, 4.2.1.60, 4.2.1.61
   D-3-Hydroxydodecanoyl-[acp] <=> H2O + (2E)-Dodecenoyl-[acp]  (cytosol)

10. Dodecanoyl-[acyl-carrier protein]:malonyl-CoA, EC 1.3.1.9, 2.3.1.86
   NADH + H+ + (2E)-Dodecenoyl-[acp] => NAD + Dodecanoyl-ACP  (cytosol)

11. dodecanoyl-[acyl-carrier-protein]:malonyl-[acyl-carrier-protein], EC 2.3.1.41, 2.3.1.85, 2.3.1.86, 2.3.1.179, 2.3.1.180
   H+ + Dodecanoyl-ACP + Malonyl-acyl-carrierprotein- => CO2 + 3-oxotetradecanoyl-acp + ACP  (cytosol)

12. (3R)-3-Hydroxytetradecanoyl-[acyl-carrier-protein]:NADP+, EC 1.1.1.100, 2.3.1.85, 2.3.1.86
   NADPH + H+ + 3-oxotetradecanoyl-acp => NADP + HMA  (cytosol)

13. (3R)-3-Hydroxypalmitoyl-[acyl-carrier-protein] hydro-lyase, EC 2.3.1.85, 2.3.1.86, 4.2.1.61
   HMA <=> H2O + (2E)-Tetradecenoyl-[acp]  (cytosol)

14. Tetradecanoyl-[acyl-carrier protein]:malonyl-CoA, EC 1.3.1.9, 2.3.1.86
   NADH + H+ + (2E)-Tetradecenoyl-[acp] => NAD + Myristoyl-ACP  (cytosol)

15. Tetradecanoyl-[acyl-carrier protein]:malonyl-[acyl-carrier-protein], EC 2.3.1.41, 2.3.1.85, 2.3.1.86, 2.3.1.179, 2.3.1.180
   H+ + Myristoyl-ACP + Malonyl-acyl-carrierprotein- => CO2 + 3-oxohexadecanoyl-acp + ACP  (cytosol)

16. (3R)-3-Hydroxypalmitoyl-[acyl-carrier-protein]:NADP+ oxidoreductase, EC 1.1.1.100, 2.3.1.85, 2.3.1.86
   NADPH + H+ + 3-oxohexadecanoyl-acp => NADP + R-3-hydroxypalmitoyl-acyl-carrierprotein-  (cytosol)

17. (3R)-3-Hydroxypalmitoyl-[acyl-carrier-protein] hydro-lyase, EC 2.3.1.85, 2.3.1.86, 4.2.1.61
   R-3-hydroxypalmitoyl-acyl-carrierprotein- <=> H2O + (2E)-Hexadecenoyl-[acp]  (cytosol)

18. Hexadecanoyl-[acyl-carrier protein]:malonyl-CoA, EC 1.3.1.9, 2.3.1.86
   NADH + H+ + (2E)-Hexadecenoyl-[acp] => NAD + hexadecanoyl-acp  (cytosol)

19. Dodecanoyl-[acyl-carrier-protein] hydrolase, EC 3.1.2.21, 3.1.2.14
   H2O + Dodecanoyl-ACP => H+ + ddca + ACP  (cytosol)

20. fatty-acyl-ACP hydrolase, EC 3.1.2.14, 3.1.2.-
   H2O + Decanoyl-ACP => H+ + Decanoate + ACP  (cytosol)

21. butyryl-[acyl-carrier protein]:malonyl-[acyl-carrier-protein], EC 2.3.1.41, 2.3.1.85, 2.3.1.86, 2.3.1.179, 2.3.1.180
   H+ + Butyryl-ACP + Malonyl-acyl-carrierprotein- => CO2 + 3-Oxohexanoyl-[acp] + ACP  (cytosol)

22. (3R)-3-Hydroxyhexanoyl-[acyl-carrier-protein]:NADP+ oxidoreductase, EC 1.1.1.100, 2.3.1.85, 2.3.1.86
   NADPH + H+ + 3-Oxohexanoyl-[acp] => NADP + D-3-Hydroxyhexanoyl-[acp]  (cytosol)

23. (3R)-3-Hydroxybutanoyl-[acyl-carrier-protein] hydro-lyase, EC 2.3.1.85, 2.3.1.86, 4.2.1.58
   D-3-Hydroxyhexanoyl-[acp] <=> H2O + (2E)-Hexenoyl-[acp]  (cytosol)

24. Hexanoyl-[acyl-carrier protein]:malonyl-CoA, EC 1.3.1.9, 2.3.1.86
   NADH + H+ + (2E)-Hexenoyl-[acp] => NAD + Hexanoyl-ACP  (cytosol)

25. hexanoyl-[acyl-carrier protein]:malonyl-[acyl-carrier-protein], EC 2.3.1.41, 2.3.1.85, 2.3.1.86, 2.3.1.179, 2.3.1.180
   H+ + Hexanoyl-ACP + Malonyl-acyl-carrierprotein- => CO2 + 3-oxooctanoyl-acp + ACP  (cytosol)

26. (3R)-3-Hydroxyoctanoyl-[acyl-carrier-protein]:NADP+ oxidoreductase, EC 1.1.1.100, 2.3.1.85, 2.3.1.86
   NADPH + H+ + 3-oxooctanoyl-acp => NADP + (R)-3-Hydroxyoctanoyl-[acyl-carrier protein]  (cytosol)

27. (3R)-3-Hydroxybutanoyl-[acyl-carrier-protein] hydro-lyase, EC 2.3.1.85, 2.3.1.86, 4.2.1.58, 4.2.1.59, 4.2.1.61
   (R)-3-Hydroxyoctanoyl-[acyl-carrier protein] <=> H2O + (2E)-Octenoyl-[acp]  (cytosol)

28. Octanoyl-[acyl-carrier protein]:malonyl-CoA, EC 1.3.1.9, 2.3.1.86
   NADH + H+ + (2E)-Octenoyl-[acp] => NAD + Octanoyl-ACP  (cytosol)

29. fatty-acyl-ACP hydrolase, EC 3.1.2.14, 3.1.2.-
   H2O + Octanoyl-ACP => H+ + octanoate + ACP  (cytosol)

30. Acyl-[acyl-carrier-protein]:malonyl-[acyl-carrier-protein], EC 2.3.1.41, 2.3.1.85, 2.3.1.86, 2.3.1.179, 2.3.1.180
   H+ + Malonyl-acyl-carrierprotein- + Acetyl-ACP => CO2 + Acetoacetyl-ACP + ACP  (cytosol)

31. (3R)-3-Hydroxybutanoyl-[acyl-carrier protein]:NADP+ oxidoreductase, EC 1.1.1.100, 2.3.1.85, 2.3.1.86
   NADP + (R)-3-Hydroxybutanoyl-[acyl-carrier protein] <=> NADPH + H+ + Acetoacetyl-ACP  (cytosol)

32. (3R)-3-Hydroxybutanoyl-[acyl-carrier-protein] hydro-lyase, EC 4.2.1.58
   (R)-3-Hydroxybutanoyl-[acyl-carrier protein] <=> H2O + But-2-enoyl-[acyl-carrier protein]  (cytosol)

33. Butyryl-[acyl-carrier protein]:malonyl-CoA, EC 1.3.1.9, 2.3.1.86
   NADH + H+ + But-2-enoyl-[acyl-carrier protein] => NAD + Butyryl-ACP  (cytosol)

34. 3oxoacyl-acp reductase (c18:0), EC 1.1.1.100
   NADPH + H+ + 3-Oxostearoyl-[acp] => NADP + 3-Hydroxystearoyl-[acp]  (cytosol)

35. 3hydroxyacyl-acp dehydratase (c18:0), EC 4.2.1.-
   H2O + (2E)-Octadecenoyl-[acp] => 3-Hydroxystearoyl-[acp]  (cytosol)

36. rxn07579, EC 1.3.1.-
   NADH + H+ + (2E)-Octadecenoyl-[acp] => NAD + Stearoyl-[acyl-carrier protein]  (cytosol)

Subsystem: Fatty acid biosynthesis